MapMan bin: Solute transport > primary active transport > P-type ATPase superfamily > P3 family > P3A-type proton-translocating ATPase (AHA)
Species: Phyllostachys edulis
Database: MapMan bin assignment (PLAZA 5.0)
Identifier: 24.1.2.3.1
Parent bin: Solute transport > primary active transport > P-type ATPase superfamily > P3 family

Genes assigned to this bin (20):
- PH02Gene00441
- PH02Gene10403
- PH02Gene11682
- PH02Gene11832
- PH02Gene11935
- PH02Gene13864
- PH02Gene18330
- PH02Gene21200
- PH02Gene21959
- PH02Gene25342
- PH02Gene29582
- PH02Gene31379
- PH02Gene36908
- PH02Gene38277
- PH02Gene39838
- PH02Gene42725
- PH02Gene46416
- PH02Gene46595
- PH02Gene50520
- PH02Gene50946
